DNA replication in Novispirillum itersonii

Class: Genetic information processing. Proteins placed by automatic annotation (unreviewed entries).

Member: ribonucleoside-diphosphate reductase (EC 1.17.4.1). Genes: FHS48_000357 (A0A7W9ZCJ8), FHS48_000358 (A0A7W9ZE71)
  a 2'-deoxyribonucleoside 5'-diphosphate + [thioredoxin]-disulfide + H2O = a ribonucleoside 5'-diphosphate + [thioredoxin]-dithiol [RHEA:23252]
